Tyrosine metabolism in Sphingopyxis alaskensis RB2256
Subsystem of EMBL GEMs Sphingopyxis alaskensis RB2256, a genome-scale metabolic model of Sphingopyxis alaskensis RB2256. It holds 6 reactions and 3 genes.
The model file names no subsystems; reactions are grouped by the subsystem or pathway that their identifiers have in BiGG, VMH, KEGG or MetaCyc, so a group may be only a fragment of its pathway.

1. 4 Hydroxyphenylpyruvateoxygen oxidoreductase, EC 1.13.11.27
   3-(4-Hydroxyphenyl)pyruvate + O2 => CO2 + Homogentisate  (cytosol)
   Genes: WP_011543384.1

2. Homogentisateoxygen 1 2 oxidoreductase  decyclizing, EC 1.13.11.5
   O2 + Homogentisate => H+ + 4 Maleylacetoacetate  (cytosol)

3. Maleylacetoacetate isomerase, EC 5.2.1.2
   4 Maleylacetoacetate => 4 Fumarylacetoacetate  (cytosol)
   Genes: WP_011541670.1

4. Fumarylacetoacetase, EC 3.7.1.2
   H2O + 4 Fumarylacetoacetate => Acetoacetate + Fumarate + H+  (cytosol)

5. 5 carboxymethyl 2 hydroxymuconate delta isomerase, EC 5.3.3.10
   5-Carboxymethyl-2-hydroxymuconate => 5-Carboxy-2-oxohept-3-enedioate  (cytosol)

6. 2-hydroxyhepta-2,4-diene-1,7-dioate isomerase
   2-Hydroxyhepta-2-4-dienedioate <=> 2-Oxohept-3-ene-1,7-dioate  (cytosol)
   Genes: WP_011541680.1